Glyoxylate and dicarboxylate metabolism in Mycobacterium shigaense
Subsystem of 722731.3 (emmamglass/ProbioticsAndWomensHealth), a genome-scale metabolic model of Mycobacterium shigaense. It holds 14 reactions and 47 genes.
The model file names no subsystems; reactions are grouped by the subsystem or pathway that their identifiers have in BiGG, VMH, KEGG or MetaCyc, so a group may be only a fragment of its pathway.
The model names genes by KEGG entries, such as mshg:MSG_03646. These are probably homologs, not this organism's own genes.

- Ethylmalonyl-CoA <-> (2R)-ethylmalonyl-CoA in the cytosol. (2S)-ethylmalonyl-CoA epimerase (EC 5.1.99.1), encoded by mshg:MSG_03646 or ssy:SLG_24720.
- L-erythro-3-Methylmalyl-CoA <-> Mesaconyl-CoA + H2O in the cytosol. rxn03440 (EC 4.2.1.148), encoded by cyy:CPC19_06535.
- D-threo-Isocitric acid <-> Glyoxalate + Succinate in the cytosol. ICL (EC 4.1.3.1), encoded by mshg:MSG_00686 or mshg:MSG_02708.
- NAD + Glycolate <-> NADH + Glyoxalate + H+ in the cytosol. Glycolate dehydrogenase (NAD) (EC 1.1.1.26, 1.1.1.29, 1.1.99.14), encoded by mfj:MFLOJ_30330.
- NAD + Glycine + Tetrahydrofolate <-> NADH + CO2 + NH3 + 5-10-Methylenetetrahydrofolate in the cytosol. Aminomethyltransferase (EC 1.4.4.2, 1.8.1.4, 2.1.2.10), encoded by sala:ESZ53_10325 or gsb:GSUB_12350 or mshg:MSG_02597 or arm:ART_3577 or mshg:MSG_01234 or mshg:MSG_03104 or cap:CLDAP_39200 or mshg:MSG_02592 or age:AA314_08926 or mshg:MSG_00681 or nsr:NS506_03143.
- (R)-3-Hydroxybutanoyl-CoA + NADP <-> NADPH + H+ + Acetoacetyl-CoA in the cytosol. (R)-3-Hydroxybutanoyl-CoA:NADP+ oxidoreductase (EC 1.1.1.36), encoded by xbc:ELE36_12485.
- (R)-3-Hydroxybutanoyl-CoA <-> H2O + Crotonyl-CoA in the cytosol. (3R)-3-Hydroxybutanoyl-CoA hydro-lyase (EC 4.2.1.55), encoded by dwd:DSCW_55620 or hoe:IMCC20628_00104 or ibu:IB211_00613 or mxa:MXAN_3019 or pig:EGT29_28220 or pfz:AV641_17410.
- 2 H2O2 -> 2 H2O + O2 in the cytosol. CAT (EC 1.11.1.21, 1.11.1.6), encoded by mshg:MSG_04711 or rsa:RSal33209_0845 or sen:SACE_3861 or mfj:MFLOJ_33870 or mshg:MSG_00124.
- 2-Phosphoglycolate + H2O -> Phosphate + Glycolate in the cytosol. Phosphoglycolate Phosphatase, Glyoxysomal (EC 3.1.3.18), encoded by cgy:CGLY_10085 or mshg:MSG_03138.
- O2 + Glycolate -> H2O2 + Glyoxalate in the cytosol. (S)-2-Hydroxy-Acid Oxidase (EC 1.1.3.15), encoded by mshg:MSG_02810 or mshg:MSG_03212 or mshg:MSG_03740.
- Oxalate + H+ -> CO2 + Formate in the cytosol. Oxalate Decarboxylase (EC 4.1.1.2), encoded by rpt:Rpal_1526 or mshg:MSG_03033.
- NAD + Formate -> NADH + CO2 in the cytosol. Nad+ Oxidoreductase (EC 1.17.1.9, 1.2.1.2), encoded by mshg:MSG_00146 or nml:Namu_5276 or mvq:MYVA_4223 or ali:AZOLI_0635 or msm:MSMEG_3521 or crs:FQB35_02855 or bstg:WT74_27250 or mshg:MSG_00431 or aak:AA2016_5392.
- ATP + CoA + Oxalate -> PPi + AMP + H+ + Oxalyl-CoA in the cytosol. Oxalate:CoA ligase (AMP-forming) (EC 6.2.1.8), encoded by shy:SHJG_1066.
- Oxalyl-CoA + H+ -> Formyl-CoA + CO2 in the cytosol. Oxalyl-Coa Carboxy-Lyase (Formyl-Coa-Forming) (EC 4.1.1.8), encoded by mshg:MSG_00248.